tRNA modification in Halogeometricum borinquense DSM 11551

Genome GCF_000172995.2 (Euryarchaeota); 30 of 67 orthologous groups present.

- DusA, tRNA-dihydrouridine synthase (COG0042; EC 1.3.1.91): HBOR_RS05360 (WP_006053925.1, 256 aa)
  (1) 5,6-dihydrouridine(20) in tRNA + NADP(+) = uridine(20) in tRNA + NADPH + H(+). (2) 5,6-dihydrouridine(20) in tRNA + NAD(+) = uridine(20) in tRNA + NADH + H(+)
- MiaB, tRNA A37 methylthiotransferase MiaB (COG0621; EC 2.8.4.3): HBOR_RS04680 (WP_006053790.1, 417 aa)
  N(6)-dimethylallyladenosine(37) in tRNA + (sulfur carrier)-SH + AH2 + 2 S-adenosyl-L-methionine = 2-methylsulfanyl-N(6)-dimethylallyladenosine(37) in tRNA + (sulfur carrier)-H + 5'-deoxyadenosine + L-methionine + A + S-adenosyl-L-homocysteine + 2 H(+)
- TsaC, tRNA A37 threonylcarbamoyladenosine synthetase subunit TsaC/SUA5/YrdC (COG0009; EC 2.7.7.87): HBOR_RS14190 (WP_006055027.1, 208 aa)
  L-threonine + hydrogencarbonate + ATP = L-threonylcarbamoyladenylate + diphosphate + H2O
- TsaD, tRNA A37 threonylcarbamoyltransferase TsaD (COG0533; EC 2.3.1.234): HBOR_RS02410 (WP_006055332.1, 540 aa)
  L-threonylcarbamoyladenylate + adenosine(37) in tRNA = N(6)-L-threonylcarbamoyladenosine(37) in tRNA + AMP + H(+)
- Bud32, tRNA A37 threonylcarbamoyltransferase component Bud32 (COG3642): HBOR_RS02410 (WP_006055332.1, 540 aa)
- Pcc1, tRNA A37 threonylcarbamoyladenosine modification (KEOPS) complex,  Pcc1 subunit (COG2892): HBOR_RS12345 (WP_006056429.1, 83 aa)
- Trm11, tRNA G10 N-methylase Trm11 (COG1041; EC 2.1.1.214): HBOR_RS00025 (WP_049890523.1, 329 aa)
  guanosine(10) in tRNA + S-adenosyl-L-methionine = N(2)-methylguanosine(10) in tRNA + S-adenosyl-L-homocysteine + H(+)
- QueC, 7-cyano-7-deazaguanine synthase (queuosine biosynthesis) (COG0603; EC 6.3.4.20): HBOR_RS07190 (WP_006054296.1, 236 aa)
  7-carboxy-7-carbaguanine + NH4(+) + 2 ATP = 7-cyano-7-carbaguanine + 2 AMP + 2 diphosphate + 2 H(+)
- QueD, 6-pyruvoyl-tetrahydropterin synthase (COG0720; EC 4.1.2.50): HBOR_RS07180 (WP_006054293.1, 160 aa)
  7,8-dihydroneopterin 3'-triphosphate + H2O = 6-carboxy-5,6,7,8-tetrahydropterin + triphosphate + acetaldehyde + 2 H(+)
- QueE, 7-carboxy-7-deazaguanine synthase NrdG/QueE (COG0602; EC:4.3.99.3): HBOR_RS07185 (WP_006054295.1, 257 aa)
  6-carboxy-5,6,7,8-tetrahydropterin + H(+) = 7-carboxy-7-carbaguanine + NH4(+)
- CCA1, tRNA nucleotidyltransferase (CCA-adding enzyme) (COG1746; EC 2.7.7.72): HBOR_RS12945 (WP_006056310.1, 454 aa)
  a tRNA precursor + 2 CTP + ATP = a tRNA with a 3' CCA end + 3 diphosphate
- Cgi121, tRNA threonylcarbamoyladenosine modification (KEOPS) complex,  Cgi121 subunit (COG1617): HBOR_RS01060 (WP_006055613.1, 162 aa)
- Gcd14, tRNA A58 N-methylase Trm61 (COG2519; EC 2.1.1.220): HBOR_RS08920 (WP_006054960.1, 242 aa)
  adenosine(58) in tRNA + S-adenosyl-L-methionine = N(1)-methyladenosine(58) in tRNA + S-adenosyl-L-homocysteine + H(+)
- Pus10, tRNA U54 and U55 pseudouridine synthase Pus10 (COG1258; EC 5.4.99.25): HBOR_RS02790 (WP_006055256.1, 427 aa)
  uridine(55) in tRNA = pseudouridine(55) in tRNA
- SEN2, tRNA splicing endonuclease subunit SEN34 (COG1676; EC 4.6.1.16): HBOR_RS01475 (WP_049890536.1, 340 aa)
  pretRNA = a 3'-half-tRNA molecule with a 5'-OH end + a 5'-half-tRNA molecule with a 2',3'-cyclic phosphate end + an intron with a 2',3'-cyclic phosphate and a 5'-hydroxyl terminus
- Tgt, Queuine/archaeosine tRNA-ribosyltransferase (COG0343; EC 2.4.2.29): HBOR_RS02915 (WP_006055232.1, 500 aa)
  7-aminomethyl-7-carbaguanine + guanosine(34) in tRNA = 7-aminomethyl-7-carbaguanosine(34) in tRNA + guanine
- TiaS, tRNA(Ile2) C34 agmatinyltransferase TiaS (COG1571; EC 6.3.4.22): HBOR_RS13685 (WP_006053530.1, 436 aa)
  cytidine(34) in tRNA(Ile2) + agmatine + ATP + H2O = 2-agmatinylcytidine(34) in tRNA(Ile2) + AMP + 2 phosphate + 2 H(+)
- TilS, tRNA(Ile)-lysidine synthase TilS/MesJ or tRNA-C32 2-thiocytidine synthase TtcA (COG0037; EC 6.3.4.19;EC 2.8.1.-): HBOR_RS12685 (WP_006056361.1, 322 aa)
  cytidine(34) in tRNA(Ile2) + L-lysine + ATP = lysidine(34) in tRNA(Ile2) + AMP + diphosphate + H(+)
- TmcA, tRNA(Met) C34 N-acetyltransferase TmcA (COG1444; EC 2.3.1.193): HBOR_RS05810 (WP_006054020.1, 754 aa)
  cytidine(34) in elongator tRNA(Met) + acetyl-CoA + ATP + H2O = N(4)-acetylcytidine(34) in elongator tRNA(Met) + ADP + phosphate + CoA + H(+)
- Trm4, tRNA-C34 or C48 C5-methylase Trm4/Trm9 (COG0144; EC:2.1.1.229;EC 2.1.1.-): HBOR_RS07835 (WP_006054424.1, 312 aa)
  5-(carboxymethyl)uridine(34) in tRNA + S-adenosyl-L-methionine = 5-(2-methoxy-2-oxoethyl)uridine(34) in tRNA + S-adenosyl-L-homocysteine
- Trm5, tRNA-G37 N-methylase Trm5 (COG2520; EC 2.1.1.228): HBOR_RS11125 (WP_006056679.1, 342 aa)
  guanosine(37) in tRNA + S-adenosyl-L-methionine = N(1)-methylguanosine(37) in tRNA + S-adenosyl-L-homocysteine + H(+)
- Trm7, tRNA-C32/G34 (ribose-2'-O)-methylase Trm7 (COG0293; EC 2.1.1.205): HBOR_RS00160 (WP_006054968.1, 256 aa)
  cytidine(32)/guanosine(34) in tRNA + 2 S-adenosyl-L-methionine = 2'-O-methylcytidine(32)/2'-O-methylguanosine(34) in tRNA + 2 S-adenosyl-L-homocysteine + 2 H(+)
- TrmJ, tRNA-C32,U32 (ribose-2'-O)-methylase TrmJ or a related methyltransferase (COG0565; EC 2.1.1.200): HBOR_RS06905 (WP_006054242.1, 249 aa)
  (1) cytidine(32) in tRNA + S-adenosyl-L-methionine = 2'-O-methylcytidine(32) in tRNA + S-adenosyl-L-homocysteine + H(+). (2) uridine(32) in tRNA + S-adenosyl-L-methionine = 2'-O-methyluridine(32) in tRNA + S-adenosyl-L-homocysteine + H(+)
- TrmR, tRNA 5-hydroxyU34 O-methylase TrmR/YrrM (COG4122; EC 2.1.1.-): HBOR_RS08930 (WP_013440604.1, 216 aa)
- TrmY, tRNA pseudouridine-54 N-methylase (COG1901; EC 2.1.1.257): HBOR_RS02865 (WP_006055241.1, 198 aa)
  pseudouridine(54) in tRNA + S-adenosyl-L-methionine = N(1)-methylpseudouridine(54) in tRNA + S-adenosyl-L-homocysteine + H(+)
- Trm1, tRNA-G26 N,N-dimethylase Trm1 (COG1867; EC 2.1.1.216): HBOR_RS14270 (WP_006055011.1, 374 aa)
  guanosine(26) in tRNA + 2 S-adenosyl-L-methionine = N(2)-dimethylguanosine(26) in tRNA + 2 S-adenosyl-L-homocysteine + 2 H(+)
- TruA, tRNA-U38,U39,U40 pseudouridine synthase TruA (COG0101; EC 5.4.99.12): HBOR_RS02185 (WP_006055376.1, 272 aa)
  uridine(38/39/40) in tRNA = pseudouridine(38/39/40) in tRNA
- TruB, tRNA-U55 pseudouridine synthase TruB (COG0130; EC 5.4.99.25): HBOR_RS04445 (WP_006053743.1, 290 aa)
  uridine(55) in tRNA = pseudouridine(55) in tRNA
- TruD, tRNA(Glu) U13 pseudouridine synthase TruD (COG0585; EC 5.4.99.27): HBOR_RS12320 (WP_006056434.1, 462 aa)
  uridine(13) in tRNA = pseudouridine(13) in tRNA
- , Predicted subunit of tRNA(5-methylaminomethyl-2-thiouridylate) methyltransferase (COG2117): HBOR_RS02205 (WP_006055372.1, 196 aa)
Not found in this genome: MiaA (COG0324), MiaE (COG4445), TsaB (COG1214), TsaE (COG0802), TcdA (COG1179), TrmB (COG0220), TrmD (COG0336), MnmA (COG0482), MnmC (COG4121), MnmE (COG0486), MnmG (COG0445), PcnB (COG0617), QueA (COG0809), QueFC (COG0780), QueG (COG1600), SelU (COG2603), SpoU (COG0566), TadA (COG0590), Tan1 (COG1818), RluF (COG1187), Thg1 (COG4021), TmcAL (COG1323), Trl1 (COG5324), TrmA (COG2265), TrmFO (COG1206), Dcm (COG0270), CmoB (COG0500), CmoM (COG2227), TapT (COG1187), TrmK (COG2384), TrmL (COG0219), TrmN6 (COG4123), TrmO (COG1720), Trm10 (COG2419), Trm14 (COG0116), Tyw1 (COG0731), Tyw3 (COG1590)
